Acyl-CoA synthetase pathway

Organism: Panicum hallii ("FIL2")
Source: Plant Reactome R-PHA-1119623

Inferred computationally, by protein orthology, from the curated rice pathway; names of forms and residue numbers follow that pathway's proteins.

Parent pathway: Fatty acid and lipid metabolism

Steps:

1. a fatty acid+coenzyme A+ATP->a fatty acyl CoA+diphosphate+AMP
a fatty acid + CoA-SH + ATP -> FACoA + PPi + AMP
Location: cytosol
Catalysed by: Long-chain-fatty-acid--CoA ligase., long-chain fatty acid-CoA ligase activity (EC 6.2.1.3)
Where:
  a fatty acid = fatty acid
  CoA-SH = coenzyme A(4-)
  FACoA = fatty acyl-CoA(4-)
  Long-chain-fatty-acid--CoA ligase. = any of GQ55_3G041300, Homologues of Long-chain-fatty-acid--CoA ligase (LOC_OS05G25310.1)
  Homologues of Long-chain-fatty-acid--CoA ligase (LOC_OS05G25310.1) = any of GQ55_7G093400, GQ55_2G147900

Participating genes (3): GQ55_2G147900, GQ55_3G041300, GQ55_7G093400